EMBL GEMs Pseudomonas resinovorans NBRC 106553: NAD Metabolism
Organism: Pseudomonas resinovorans NBRC 106553
4 reactions and 3 genes.
The model file names no subsystems; reactions are grouped by the subsystem or pathway that their identifiers have in BiGG, VMH, KEGG or MetaCyc, so a group may be only a fragment of its pathway.

- ATP + Deamino-NAD+ + L-Glutamine + H2O → AMP + L-Glutamate + H+ + NAD+ + Diphosphate in the cytosol. Nicotinate-mononucleotide adenylyltransferase (EC 6.3.5.1), encoded by WP_016490879.1 or WP_016491515.1.
- H2O + NMN → Phosphate + N Ribosylnicotinamide C11H15N2O5 in the cytosol. Nicotinamide ribonucleotide phosphohydrolase (EC 3.1.3.5), encoded by WP_016493170.1.
- H+ + Nicotinate + Alpha-D-Ribose 1-phosphate → Phosphate + Nicotinate D-ribonucleoside in the cytosol. Nucleotide phosphatase (EC 2.4.2.1), no gene assigned.
- ATP + Nicotinate D-ribonucleoside → ADP + H+ + Nicotinate D-ribonucleotide in the cytosol. Nicotinate D-ribonucleotide synthase (ATP) (EC 2.7.1.173), encoded by WP_016493170.1.